One subsystem of AGORA2 Enorma timonensis GD5, a genome-scale metabolic model of Enorma timonensis GD5, version 2.01: 11 reactions and 9 genes.

1. Amylomaltase (maltotriose), EC 2.4.1.25
   Maltose + maltotriose => D-glucose + Maltotetraose  (cytosol)
   Genes: BN423_RS01050 or BN423_RS03530

2. beta-glucosidase (methyl-alpha-D-glucoside), EC 3.2.1.21
   Water + alpha-Methyl-D-glucoside <=> D-glucose + methanol  (cytosol)
   Genes: BN423_RS04855 or BN423_RS05325

3. beta-glucosidase, EC 3.2.1.21
   Water + beta-Methylglucoside <=> D-glucose + methanol  (cytosol)
   Genes: BN423_RS05325 or BN423_RS04855

4. Amylomaltase (maltotetraose), EC 2.4.1.25
   Maltose + Maltotetraose => D-glucose + maltopentaose  (cytosol)
   Genes: BN423_RS01050 or BN423_RS03530

5. Amylomaltase (maltopentaose), EC 2.4.1.25
   Maltose + maltopentaose => D-glucose + Maltohexaose  (cytosol)
   Genes: BN423_RS01050 or BN423_RS03530

6. Amylomaltase (maltohexaose), EC 2.4.1.25
   Maltose + Maltohexaose => D-glucose + maltoheptaose  (cytosol)
   Genes: BN423_RS01050 or BN423_RS03530

7. 1,4-beta-D-Glucan glucohydrolase, EC 3.2.1.21
   cellobiose + Water => 2 D-glucose  (cytosol)
   Genes: BN423_RS04855 or BN423_RS05325

8. glycogen synthase (ADPGlc), EC 2.4.1.21
   ADP alpha-D-glucoside(2-) => ADP + Glycogen + proton  (cytosol)
   Genes: BN423_RS01060

9. glycogen phosphorylase
   Glycogen + hydrogenphosphate => D-Glucose 1-phosphate  (cytosol)
   Genes: BN423_RS01075

10. maltose-6-phosphate hydrolase, EC 3.2.1.122
   Water + Maltose 6-phosphate => D-Glucose 6-phosphate + D-glucose  (cytosol)
   Genes: BN423_RS04260 or BN423_RS08840

11. trehalose-6-phosphate hydrolase, EC 3.2.1.93
   Water + alpha,alpha-Trehalose 6-phosphate => D-Glucose 6-phosphate + D-glucose  (cytosol)
   Genes: BN423_RS00520

Genes: BN423_RS01050, BN423_RS03530, BN423_RS04855, BN423_RS05325, BN423_RS01075, BN423_RS01060, BN423_RS04260, BN423_RS08840, BN423_RS00520

Subsystem: Starch and sucrose metabolism